AGORA2 Flavonifractor plautii YL31: Vitamin B2 metabolism
Organism: Flavonifractor plautii YL31
4 reactions and 4 genes.

reaction | equation | compartment | EC | gene rule | PMID
GTP diphosphokinase | ATP + GTP → AMP + Guanosine 3-diphosphate 5-triphosphate + proton | cytosol | 2.7.6.5 | Flavonifractor_plautii_YL31__.RAST.CDS.294 | -
5-Nucleotidase (dTMP) | Water + NMN → hydrogenphosphate + N-Ribosylnicotinamide | cytosol | 3.1.3.35, 3.1.3.5, 3.1.3.89 | Flavonifractor_plautii_YL31__.RAST.CDS.2481 or Flavonifractor_plautii_YL31__.RAST.CDS.3616 | -
Riboflavin Kinase | ATP + Riboflavin → ADP + FMN + proton | cytosol | 2.7.1.26 | Flavonifractor_plautii_YL31__.RAST.CDS.3629 and Flavonifractor_plautii_YL31__.RAST.CDS.3629 | -
FMN Adenylyltransferase | ATP + FMN + proton → Flavin adenine dinucleotide oxidized + Diphosphate | cytosol | 2.7.7.2 | Flavonifractor_plautii_YL31__.RAST.CDS.3629 and Flavonifractor_plautii_YL31__.RAST.CDS.3629 | -

Genes: Flavonifractor_plautii_YL31__.RAST.CDS.3629, Flavonifractor_plautii_YL31__.RAST.CDS.294, Flavonifractor_plautii_YL31__.RAST.CDS.2481, Flavonifractor_plautii_YL31__.RAST.CDS.3616